One subsystem of EMBL GEMs Alkalibacterium pelagium DSM 19183, a genome-scale metabolic model of Alkalibacterium pelagium DSM 19183: 11 reactions and 10 genes.
The model file names no subsystems; reactions are grouped by the subsystem or pathway that their identifiers have in BiGG, VMH, KEGG or MetaCyc, so a group may be only a fragment of its pathway.

1. Aspartate kinase, EC 2.7.2.4
   L-Aspartate + ATP <-> 4-Phospho-L-aspartate + ADP  (cytosol)
   Genes: WP_091480410.1

2. Aspartate-semialdehyde dehydrogenase, EC 1.2.1.11
   L-Aspartate 4-semialdehyde + NADP+ + Phosphate <-> 4-Phospho-L-aspartate + H+ + NADPH  (cytosol)
   Genes: WP_091480408.1

3. L-allo-threonine dehydrogenase, EC 1.1.1.381
   L-Allo-threonine + NADP+ <-> L-2-Amino-3-oxobutanoate + H+ + NADPH  (cytosol)
   Genes: WP_091478713.1

4. Homoserine dehydrogenase (NADPH), EC 1.1.1.3
   L-Homoserine + NADP+ <-> L-Aspartate 4-semialdehyde + H+ + NADPH  (cytosol)

5. Dihydrodipicolinate synthase
   L-Aspartate 4-semialdehyde + Pyruvate -> 2,3-Dihydrodipicolinate + H+ + 2 H2O  (cytosol)
   Genes: WP_091480404.1

6. Dihydrodipicolinate reductase (NADPH), EC 1.3.1.26
   2,3-Dihydrodipicolinate + H+ + NADPH -> NADP+ + 2,3,4,5-Tetrahydrodipicolinate  (cytosol)
   Genes: WP_091480399.1

7. Tetrahydrodipicolinate succinylase, EC 2.3.1.117
   H2O + Succinyl-CoA + 2,3,4,5-Tetrahydrodipicolinate -> CoA + N-Succinyl-2-L-amino-6-oxoheptanedioate  (cytosol)
   Genes: WP_091480397.1

8. Succinyldiaminopimelate transaminase, EC 2.6.1.17
   2-Oxoglutarate + N-Succinyl-LL-2,6-diaminoheptanedioate <-> L-Glutamate + N-Succinyl-2-L-amino-6-oxoheptanedioate  (cytosol)
   Genes: WP_091482078.1

9. Succinyl-diaminopimelate desuccinylase, EC 3.5.1.18
   H2O + N-Succinyl-LL-2,6-diaminoheptanedioate -> LL-2,6-Diaminoheptanedioate + Succinate  (cytosol)
   Genes: WP_091480723.1 or WP_091482377.1

10. Diaminopimelate epimerase, EC 5.1.1.7
   LL-2,6-Diaminoheptanedioate <-> Meso-2,6-Diaminoheptanedioate  (cytosol)

11. Diaminopimelate decarboxylase, EC 4.1.1.20
   Meso-2,6-Diaminoheptanedioate + H+ -> CO2 + L-Lysine  (cytosol)
   Genes: WP_091479040.1

Subsystem: Threonine and Lysine Metabolism